2666100.4 (emmamglass/Bacterial_Pathogens_GENRE_Database): Retinol metabolism
Organism: Neisseria brasiliensis
3 reactions and 4 genes.
The model file names no subsystems; reactions are grouped by the subsystem or pathway that their identifiers have in BiGG, VMH, KEGG or MetaCyc, so a group may be only a fragment of its pathway.
Gene identifiers with a prefix, such as std:SPPN_10495, appear to be sequence matches in KEGG and can belong to other species.

1. Retinol Dehydrogenase, EC 1.1.1.1, 1.1.1.105
   Retinol + NAD <-> Retinal + NADH + H+  (cytosol)
   Genes: std:SPPN_10495 or naq:D0T90_00265 or nbl:GJV52_00490

2. Retinol: Nadp+ Oxidoreductase, EC 1.1.1.-, 1.1.1.300
   NADP + Retinol <-> NADPH + H+ + Retinal  (cytosol)
   Genes: evi:Echvi_3364

3. rxn11894, EC 1.1.1.-
   9-cis-Retinol + NADP <-> 9-cis-Retinal + NADPH + H+  (cytosol)
   Genes: evi:Echvi_3364